TCA cycle, glyoxylate bypass in Sutcliffiella cohnii DSM 6307

Genome GCF_002250055.1 (Bacilli); 2 of 2 orthologous groups present.

- AceA, Isocitrate lyase (COG2224; EC 4.1.3.1): BC6307_RS08935 (WP_066420167.1, 428 aa)
  D-threo-isocitrate = glyoxylate + succinate
- AceB, Malate synthase (COG2225; EC 2.3.3.9): BC6307_RS08930 (WP_066420165.1, 529 aa)
  glyoxylate + acetyl-CoA + H2O = (S)-malate + CoA + H(+)
